Chlorella Ohadii GEM (fayazsoleymani/c_ohadii_GEM): ceramide de novo biosynthesis
Organism: Chlorella ohadii
3 reactions and 3 genes.
The model file names no subsystems; reactions are grouped by the subsystem or pathway that their identifiers have in BiGG, VMH, KEGG or MetaCyc, so a group may be only a fragment of its pathway.

1. dihydroceramide 4-desaturase;N-acylsphinganin 4-desaturase (RXN-16332), EC 1.14.19.17
   2 FERROCYTOCHROME-B5 + 2 H+ + oxygen + CPD3DJ-82 → 2 FERRICYTOCHROME-B5 + N-Acylsphingosine + 2 H2O  (endoplasmicReticulum)
   Genes: KAI7840390.1

2. serine C-palmitoyltransferase;serine palmitoyltransferase (SERINE-C-PALMITOYLTRANSFERASE-RXN), EC 2.3.1.50
   palmitoyl-CoA [endoplasmicReticulum] + H+ [endoplasmicReticulum] + L-serine [endoplasmicReticulum] + 0.000227724 prot_KAI7843526.1 [0] → 3-dehydrosphinganine [endoplasmicReticulum] + CO2 [endoplasmicReticulum] + CoA [endoplasmicReticulum]
   Genes: KAI7838288.1

3. 3-ketosphinganine reductase;3-dehydrosphinganine reductase;3-ketodihydrosphinganine (C18) reductase;3-ketodihydrosphinganine reductase;3-ketodihydrosphingosine reductase (3-DEHYDROSPHINGANINE-REDUCTASE-RXN), EC 1.1.1.102
   3-dehydrosphinganine + H+ + NADPH → sphinganine + NADP+  (endoplasmicReticulum)
   Genes: KAI7846394.1